# Flagellar assembly - Candidatus Uabimicrobium helgolandensis
KEGG pathway uhl02040
Organism: Candidatus Uabimicrobium helgolandensis (Prokaryotes > Bacteria > Planctomycetota > Uabimicrobium)
Derived from the reference map by orthology, which does not show that the pathway is active here.
Class: Cellular Processes > Cell motility

[Genes]
  UABHE_000486: RNA polymerase sigma factor RpoD/SigA [K03086]
  UABHE_002478: RNA polymerase sigma factor RpoD/SigA [K03086]
  rpoD (UABHE_005083): (GenBank) RNA polymerase sigma factor RpoD [K03086]
  rpoN (UABHE_005346): (GenBank) RNA polymerase factor sigma-54 [K03092]
